Carbohydrate-active enzymes of one genome, by CAZy family (locus or protein name [GenBank protein]).
Glycoside Hydrolases (GH) in 9 proteins; GlycosylTransferases (GT) in 22 proteins; Carbohydrate Esterases (CE) in 1 proteins; Carbohydrate-Binding Modules (CBM) in 3 proteins

GH2
  ACIA3V_09175 [XJZ33313.1]
GH13
  ACIA3V_06830 (fragment) [XJZ32911.1]
  ACIA3V_06840 (fragment) [XJZ32913.1]
  ACIA3V_06825 (fragment) [XJZ32910.1]
GH25
  ACIA3V_00475 [XJZ33422.1]
  ACIA3V_05755 [XJZ32721.1]
GH31+CBM32
  ACIA3V_02140 [XJZ33718.1]
GH73
  ACIA3V_02000 [XJZ33690.1]
  ACIA3V_00135 [XJZ33361.1]
GT2
  ACIA3V_04580 [XJZ34159.1]
  ACIA3V_06560 [XJZ32860.1]
  ACIA3V_03460 [XJZ33960.1]
  ACIA3V_08645 [XJZ33223.1]
  ACIA3V_02215 [XJZ33730.1]
  ACIA3V_03450 [XJZ33958.1]
GT4
  ACIA3V_08565 [XJZ33211.1]
  ACIA3V_00080 [XJZ33353.1]
  ACIA3V_06565 [XJZ32861.1]
  ACIA3V_03470 [XJZ33962.1]
  ACIA3V_08560 [XJZ33210.1]
GT8
  ACIA3V_07625 [XJZ33050.1]
GT26
  ACIA3V_00075 [XJZ33352.1]
GT28
  ACIA3V_01475 (MurG) [XJZ33600.1]
GT32
  ACIA3V_00085 [XJZ33354.1]
GT51
  ACIA3V_05315 [XJZ32647.1]
  ACIA3V_05980 [XJZ32760.1]
GT111
  ACIA3V_06550 [XJZ32858.1]
GT113
  ACIA3V_06570 [XJZ32862.1]
GT119
  ACIA3V_01590 [XJZ33622.1]
  ACIA3V_01350 [XJZ33575.1]
GT127
  ACIA3V_06590 [XJZ32866.1]
CE9
  ACIA3V_02135 (NagA) [XJZ33717.1]
CBM50
  ACIA3V_04940 [XJZ32586.1]
CBM50+CBM50
  ACIA3V_02280 [XJZ33743.1]

This is Lactobacillus delbrueckii subsp. bulgaricus 2371.